Clusters of the STRING functional association network
Organism: Panicum hallii var. hallii
Each line gives the genes, then the name.

GQ55_9G028800, GQ55_9G044100, GQ55_9G155000, GQ55_9G278600, GQ55_9G293300, GQ55_9G317300, GQ55_9G320500, GQ55_9G382900, GQ55_9G420000, GQ55_9G425100, GQ55_9G424900, GQ55_9G463900, GQ55_9G484000, GQ55_9G544700, GQ55_9G575900, GQ55_9G609100, GQ55_9G643100, GQ55_8G008000, GQ55_8G047500, GQ55_8G113300, GQ55_7G075100, GQ55_7G089400, GQ55_7G141800, GQ55_7G146300, GQ55_7G165800, GQ55_5G049700, GQ55_5G178800, GQ55_5G210900, GQ55_5G421600, GQ55_4G017000, GQ55_4G136700, GQ55_4G227700, GQ55_4G243400, GQ55_3G136100, GQ55_3G171600, GQ55_3G463500, GQ55_2G005000, GQ55_2G039700, GQ55_2G062100, GQ55_2G099400, GQ55_2G189900, GQ55_2G278900, GQ55_2G422100, GQ55_1G017400, GQ55_1G087600, GQ55_1G094200, GQ55_1G202500, GQ55_1G201200, GQ55_1G318400, GQ55_1G368000, GQ55_1G395100 -> Mostly uncharacterized, incl. Protein DMP, and Alpha-Amylase Inhibitors (AAI), Lipid Transfer (LT) and Seed Storage (SS) Protein
GQ55_9G044100, GQ55_9G155000, GQ55_9G278600, GQ55_9G293300, GQ55_9G317300, GQ55_9G320500, GQ55_9G382900, GQ55_9G420000, GQ55_9G425100, GQ55_9G463900, GQ55_9G484000, GQ55_9G544700, GQ55_9G575900, GQ55_9G609100, GQ55_9G643100, GQ55_8G008000, GQ55_8G047500, GQ55_8G113300, GQ55_7G075100, GQ55_7G089400, GQ55_7G141800, GQ55_7G146300, GQ55_7G165800, GQ55_5G049700, GQ55_5G178800, GQ55_5G210900, GQ55_4G017000, GQ55_4G136700, GQ55_4G227700, GQ55_3G136100, GQ55_3G171600, GQ55_3G463500, GQ55_2G005000, GQ55_2G039700, GQ55_2G062100, GQ55_2G099400, GQ55_2G189900, GQ55_2G278900, GQ55_2G422100, GQ55_1G017400, GQ55_1G087600, GQ55_1G094200, GQ55_1G202500, GQ55_1G201200, GQ55_1G318400, GQ55_1G368000 -> Mostly uncharacterized, incl. Protein DMP, and Alpha-Amylase Inhibitors (AAI), Lipid Transfer (LT) and Seed Storage (SS) Protein
GQ55_9G044100, GQ55_9G293300, GQ55_9G317300, GQ55_9G382900, GQ55_9G425100, GQ55_9G484000, GQ55_9G544700, GQ55_9G575900, GQ55_9G609100, GQ55_9G643100, GQ55_8G047500, GQ55_7G075100, GQ55_7G141800, GQ55_5G049700, GQ55_5G178800, GQ55_5G210900, GQ55_4G017000, GQ55_4G136700, GQ55_3G171600, GQ55_3G463500, GQ55_2G062100, GQ55_2G099400, GQ55_2G189900, GQ55_2G278900, GQ55_2G422100, GQ55_1G087600, GQ55_1G201200, GQ55_1G368000 -> Mostly uncharacterized, incl. Casparian strip membrane protein, and Protein DMP
GQ55_9G044100, GQ55_9G317300, GQ55_9G425100, GQ55_9G484000, GQ55_9G544700, GQ55_9G575900, GQ55_9G609100, GQ55_8G047500, GQ55_7G075100, GQ55_7G141800, GQ55_5G178800, GQ55_5G210900, GQ55_4G017000, GQ55_4G136700, GQ55_3G171600, GQ55_3G463500, GQ55_2G278900, GQ55_2G422100 -> Mostly uncharacterized, incl. Protein DMP, and F-box only protein 31/39
GQ55_9G044100, GQ55_9G317300, GQ55_9G425100, GQ55_9G484000, GQ55_9G544700, GQ55_9G575900, GQ55_7G075100, GQ55_7G141800, GQ55_5G178800, GQ55_4G017000, GQ55_3G171600, GQ55_3G463500, GQ55_2G422100 -> Mostly uncharacterized, incl. Protein of unknown function (DUF677), and Filament-like plant protein
GQ55_9G044100, GQ55_9G425100, GQ55_9G575900, GQ55_3G171600, GQ55_3G463500 -> Mixed, incl. Protein of unknown function (DUF677), and Protein DMP
GQ55_9G631900, GQ55_6G209400, GQ55_6G254400, GQ55_5G115200, GQ55_5G164900, GQ55_4G059100, GQ55_4G074400, GQ55_4G100200, GQ55_3G047800, GQ55_3G127300, GQ55_3G405300, GQ55_2G042900, GQ55_2G138600, GQ55_1G030600, GQ55_1G037600, GQ55_1G037300, GQ55_1G069900, GQ55_1G085200, GQ55_1G119300 -> Mixed, incl. pH reduction, and Leucine Rich repeat
GQ55_9G631900, GQ55_6G254400, GQ55_5G115200, GQ55_5G164900, GQ55_4G059100, GQ55_4G100200, GQ55_3G047800, GQ55_3G405300, GQ55_2G042900, GQ55_2G138600, GQ55_1G030600, GQ55_1G037300, GQ55_1G069900 -> Mixed, incl. Leucine Rich repeat, and pH reduction
GQ55_9G293300, GQ55_9G643100, GQ55_2G189900, GQ55_1G201200, GQ55_1G368000 -> Mixed, incl. GPI-anchored protein LORELEI-like, and RPM1-interacting protein 4/NOI4
GQ55_9G155000, GQ55_9G320500, GQ55_9G463900, GQ55_8G113300, GQ55_7G089400, GQ55_7G146300, GQ55_7G165800, GQ55_4G227700, GQ55_3G136100, GQ55_2G005000, GQ55_2G039700, GQ55_1G017400, GQ55_1G094200, GQ55_1G202500, GQ55_1G318400 -> Mostly uncharacterized, incl. PLAT/LH2 domain, and Protein of unknown function (DUF677)
GQ55_9G155000, GQ55_9G320500, GQ55_7G165800, GQ55_2G039700, GQ55_1G017400, GQ55_1G202500 -> Mixed, incl. PLAT/LH2 domain, and Protein of unknown function (DUF677)
GQ55_3G047800, GQ55_3G405300, GQ55_2G138600, GQ55_1G037300, GQ55_1G069900 -> pH reduction, and Leucine Rich repeat
GQ55_8G113300, GQ55_7G089400, GQ55_7G146300, GQ55_4G227700, GQ55_3G136100, GQ55_1G094200 -> Mixed, incl. NAC domain-containing protein SOG1-like, and Non-membrane spanning protein tyrosine kinase activity
GQ55_9G115900, GQ55_9G222600, GQ55_9G240700, GQ55_9G579600, GQ55_9G606600, GQ55_8G069800, GQ55_8G078600, GQ55_7G177600, GQ55_7G220700, GQ55_7G283900, GQ55_7G338400, GQ55_7G346000, GQ55_6G025400, GQ55_6G151900, GQ55_6G200100, GQ55_5G160100, GQ55_5G207400, GQ55_5G227000, GQ55_5G246200, GQ55_5G436200, GQ55_4G111600, GQ55_4G233500, GQ55_3G084200, GQ55_3G085400, GQ55_3G085300, GQ55_3G247600, GQ55_3G266900, GQ55_3G306800, GQ55_3G480600, GQ55_2G021800, GQ55_2G040400, GQ55_2G128900, GQ55_2G128400, GQ55_2G251800, GQ55_2G296500, GQ55_2G315700, GQ55_1G093900, GQ55_1G251700, GQ55_1G266900, GQ55_1G284500, GQ55_1G288800, GQ55_1G442100 -> Mixed, incl. No apical meristem (NAM) protein, and PAR1 protein
GQ55_9G115900, GQ55_9G222600, GQ55_9G240700, GQ55_9G579600, GQ55_9G606600, GQ55_8G069800, GQ55_8G078600, GQ55_7G220700, GQ55_7G283900, GQ55_7G338400, GQ55_7G346000, GQ55_6G025400, GQ55_5G160100, GQ55_5G227000, GQ55_5G436200, GQ55_4G111600, GQ55_4G233500, GQ55_3G084200, GQ55_3G085400, GQ55_3G085300, GQ55_3G247600, GQ55_3G266900, GQ55_3G480600, GQ55_2G021800, GQ55_2G040400, GQ55_2G296500, GQ55_2G315700, GQ55_1G093900, GQ55_1G251700, GQ55_1G266900, GQ55_1G284500, GQ55_1G442100 -> Mostly uncharacterized, incl. GPI-anchored protein LORELEI-like, and NAC domain-containing protein SOG1-like
GQ55_9G115900, GQ55_9G222600, GQ55_9G579600, GQ55_9G606600, GQ55_8G069800, GQ55_8G078600, GQ55_7G220700, GQ55_7G283900, GQ55_7G346000, GQ55_6G025400, GQ55_5G160100, GQ55_5G227000, GQ55_5G436200, GQ55_4G111600, GQ55_4G233500, GQ55_3G085400, GQ55_3G085300, GQ55_3G247600, GQ55_3G266900, GQ55_3G480600, GQ55_2G021800, GQ55_2G040400, GQ55_2G296500, GQ55_2G315700, GQ55_1G251700, GQ55_1G266900, GQ55_1G442100 -> Mostly uncharacterized, incl. GPI-anchored protein LORELEI-like, and Pyrimidine salvage
GQ55_9G115900, GQ55_9G222600, GQ55_9G606600, GQ55_7G220700, GQ55_7G283900, GQ55_7G346000, GQ55_6G025400, GQ55_5G160100, GQ55_5G227000, GQ55_5G436200, GQ55_4G233500, GQ55_3G085400, GQ55_3G085300, GQ55_3G247600, GQ55_3G480600, GQ55_2G021800, GQ55_2G315700, GQ55_1G266900, GQ55_1G442100 -> Mostly uncharacterized, incl. PAR1 protein, and Ankyrin repeat protein SKIP35
GQ55_7G220700, GQ55_7G283900, GQ55_6G025400, GQ55_5G436200, GQ55_4G233500, GQ55_3G085400, GQ55_3G480600, GQ55_2G021800, GQ55_1G266900, GQ55_1G442100 -> Mixed, incl. Ankyrin repeat protein SKIP35, and Pyrimidine salvage
GQ55_7G220700, GQ55_5G436200, GQ55_3G085400, GQ55_2G021800, GQ55_1G442100 -> Mixed, incl. Protein of unknown function DUF789, and glycerol-3-phosphate 2-O-acyltransferase activity
GQ55_7G283900, GQ55_6G025400, GQ55_4G233500, GQ55_3G480600, GQ55_1G266900 -> Mixed, incl. Ankyrin repeat protein SKIP35, and RPM1-interacting protein 4/NOI4
GQ55_9G115900, GQ55_9G222600, GQ55_9G606600, GQ55_5G160100, GQ55_2G315700 -> Mixed, incl. AWPM-19-like, and Plantacyanin
GQ55_9G579600, GQ55_8G069800, GQ55_4G111600, GQ55_3G266900, GQ55_2G040400 -> Mixed, incl. GPI-anchored protein LORELEI-like, and Polysaccharide biosynthesis
GQ55_9G240700, GQ55_7G338400, GQ55_3G084200, GQ55_1G093900, GQ55_1G284500 -> Mixed, incl. NAC domain-containing protein SOG1-like, and Protein of unknown function (DUF1677)
GQ55_7G177600, GQ55_6G151900, GQ55_5G207400, GQ55_5G246200, GQ55_2G128900, GQ55_2G128400 -> Mixed, incl. Uncharacterized protein At1g76660-like, and Protein SOSEKI, magnoliopsida
GQ55_9G167300, GQ55_9G183000, GQ55_9G196100, GQ55_9G210300, GQ55_9G585500, GQ55_9G632300, GQ55_8G138400, GQ55_7G063200, GQ55_7G154100, GQ55_7G227100, GQ55_7G292400, GQ55_6G013200, GQ55_6G018500, GQ55_6G184000, GQ55_5G153300, GQ55_5G288600, GQ55_4G024800, GQ55_4G051500, GQ55_4G106100, GQ55_4G296200, GQ55_3G085500, GQ55_3G278400, GQ55_2G001600, GQ55_2G128600, GQ55_2G241300, GQ55_2G254200, GQ55_2G315100, GQ55_2G381100, GQ55_2G390400, GQ55_2G434200, GQ55_2G470900, GQ55_1G370000, GQ55_1G370300, GQ55_1G396800 -> Mostly uncharacterized, incl. Xylem development, and Pentatricopeptide repeat-containing protein EMB1417-like
GQ55_9G167300, GQ55_9G183000, GQ55_9G210300, GQ55_9G585500, GQ55_9G632300, GQ55_8G138400, GQ55_7G063200, GQ55_7G154100, GQ55_7G227100, GQ55_7G292400, GQ55_6G013200, GQ55_6G018500, GQ55_5G153300, GQ55_5G288600, GQ55_4G024800, GQ55_4G051500, GQ55_4G106100, GQ55_4G296200, GQ55_3G085500, GQ55_3G278400, GQ55_2G001600, GQ55_2G128600, GQ55_2G434200, GQ55_2G470900, GQ55_1G370000, GQ55_1G370300, GQ55_1G396800 -> Mostly uncharacterized, incl. Xylem development, and Pentatricopeptide repeat-containing protein EMB1417-like
GQ55_9G167300, GQ55_9G183000, GQ55_9G210300, GQ55_8G138400, GQ55_7G063200, GQ55_7G227100, GQ55_6G013200, GQ55_5G153300, GQ55_5G288600, GQ55_4G024800, GQ55_4G051500, GQ55_4G106100, GQ55_4G296200, GQ55_3G085500, GQ55_2G001600, GQ55_2G128600, GQ55_2G434200, GQ55_1G370000, GQ55_1G370300, GQ55_1G396800 -> Mostly uncharacterized, incl. Pentatricopeptide repeat-containing protein EMB1417-like, and RPM1-interacting protein 4/NOI4
GQ55_9G167300, GQ55_9G210300, GQ55_7G227100, GQ55_4G024800, GQ55_4G051500, GQ55_4G296200, GQ55_3G085500, GQ55_2G001600, GQ55_2G128600, GQ55_2G434200, GQ55_1G370000, GQ55_1G370300, GQ55_1G396800 -> Mostly uncharacterized, incl. RPM1-interacting protein 4/NOI4, and Protein BRANCHLESS TRICHOME-like
GQ55_9G210300, GQ55_4G051500, GQ55_4G296200, GQ55_2G128600, GQ55_2G434200 -> Mixed, incl. Blue (type 1) copper protein, binding site, and Senescence regulator
GQ55_9G631900, GQ55_6G254400, GQ55_5G164900, GQ55_4G059100, GQ55_4G100200 -> Pollen receptor-like kinase 1-6/SFR4-like, and Leucine Rich repeat
GQ55_9G167300, GQ55_4G024800, GQ55_1G370000, GQ55_1G370300, GQ55_1G396800 -> Mixed, incl. RPM1-interacting protein 4/NOI4, and Early nodulin-like protein domain
GQ55_9G183000, GQ55_8G138400, GQ55_7G063200, GQ55_6G013200, GQ55_5G153300, GQ55_5G288600, GQ55_4G106100 -> Mixed, incl. Pentatricopeptide repeat-containing protein EMB1417-like, and Domain of unknown function DUF668
GQ55_9G196100, GQ55_6G184000, GQ55_2G241300, GQ55_2G254200, GQ55_2G315100, GQ55_2G390400 -> Mixed, incl. NPH3 family, and Domain in cystathionine beta-synthase and other proteins.
GQ55_9G009300, GQ55_9G112400, GQ55_9G157400, GQ55_9G186500, GQ55_9G210900, GQ55_9G213500, GQ55_9G213100, GQ55_9G390900, GQ55_9G459500, GQ55_8G015400, GQ55_8G053000, GQ55_8G161500, GQ55_7G211700, GQ55_7G214800, GQ55_7G250700, GQ55_7G260800, GQ55_6G005600, GQ55_6G244400, GQ55_6G250500, GQ55_5G064100, GQ55_5G107200, GQ55_5G121400, GQ55_5G159500, GQ55_5G436900, GQ55_5G466400, GQ55_5G509600, GQ55_4G036700, GQ55_4G038200, GQ55_4G051000, GQ55_4G093500, GQ55_4G112000, GQ55_4G288600, GQ55_3G015700, GQ55_3G175300, GQ55_3G220400, GQ55_3G287500, GQ55_3G421200, GQ55_2G003800, GQ55_2G022000, GQ55_2G252900, GQ55_2G255400, GQ55_2G302800, GQ55_1G000800, GQ55_1G047300, GQ55_1G282800, GQ55_1G305800, GQ55_1G307900, GQ55_1G338200, GQ55_1G344400, GQ55_1G354800, GQ55_1G379900 -> Mixed, incl. Putative S-adenosyl-L-methionine-dependent methyltransferase, and ALOG family
GQ55_9G112400, GQ55_9G157400, GQ55_9G213500, GQ55_9G213100, GQ55_9G390900, GQ55_9G459500, GQ55_8G015400, GQ55_8G053000, GQ55_7G214800, GQ55_7G260800, GQ55_6G005600, GQ55_6G250500, GQ55_5G064100, GQ55_5G107200, GQ55_5G121400, GQ55_5G159500, GQ55_5G436900, GQ55_5G466400, GQ55_5G509600, GQ55_4G051000, GQ55_4G093500, GQ55_3G015700, GQ55_3G175300, GQ55_3G220400, GQ55_3G287500, GQ55_2G003800, GQ55_2G022000, GQ55_2G252900, GQ55_2G255400, GQ55_2G302800, GQ55_1G000800, GQ55_1G047300, GQ55_1G305800, GQ55_1G307900, GQ55_1G338200, GQ55_1G344400, GQ55_1G354800, GQ55_1G379900 -> Mixed, incl. ALOG family, and Putative S-adenosyl-L-methionine-dependent methyltransferase
GQ55_9G157400, GQ55_9G213500, GQ55_9G213100, GQ55_9G390900, GQ55_8G053000, GQ55_7G214800, GQ55_7G260800, GQ55_6G005600, GQ55_6G250500, GQ55_5G064100, GQ55_5G107200, GQ55_5G159500, GQ55_5G436900, GQ55_5G466400, GQ55_5G509600, GQ55_4G051000, GQ55_4G093500, GQ55_3G015700, GQ55_3G175300, GQ55_3G220400, GQ55_3G287500, GQ55_2G003800, GQ55_2G022000, GQ55_2G252900, GQ55_2G255400, GQ55_2G302800, GQ55_1G000800, GQ55_1G047300, GQ55_1G307900, GQ55_1G338200, GQ55_1G344400, GQ55_1G354800, GQ55_1G379900 -> Mixed, incl. ALOG family, and Putative S-adenosyl-L-methionine-dependent methyltransferase
GQ55_9G157400, GQ55_9G213500, GQ55_9G213100, GQ55_9G390900, GQ55_7G214800, GQ55_7G260800, GQ55_6G005600, GQ55_5G107200, GQ55_5G159500, GQ55_5G466400, GQ55_4G051000, GQ55_4G093500, GQ55_3G015700, GQ55_3G287500, GQ55_2G003800, GQ55_2G022000, GQ55_2G252900, GQ55_2G302800, GQ55_1G000800, GQ55_1G338200, GQ55_1G344400, GQ55_1G354800, GQ55_1G379900 -> Mixed, incl. ALOG family, and Glycoprotein
GQ55_9G157400, GQ55_9G213100, GQ55_9G390900, GQ55_5G107200, GQ55_5G159500, GQ55_5G466400, GQ55_4G093500, GQ55_3G015700, GQ55_3G287500, GQ55_2G003800, GQ55_2G022000, GQ55_2G252900, GQ55_2G302800, GQ55_1G000800, GQ55_1G338200, GQ55_1G344400, GQ55_1G354800, GQ55_1G379900 -> Mixed, incl. ALOG family, and MAC/Perforin domain
GQ55_9G157400, GQ55_9G390900, GQ55_5G107200, GQ55_5G159500, GQ55_5G466400, GQ55_4G093500, GQ55_2G022000, GQ55_2G252900, GQ55_2G302800, GQ55_1G000800, GQ55_1G338200, GQ55_1G344400 -> Mixed, incl. ALOG family, and Putative S-adenosyl-L-methionine-dependent methyltransferase
GQ55_5G159500, GQ55_4G093500, GQ55_2G022000, GQ55_1G338200, GQ55_1G344400 -> Mixed, incl. Putative S-adenosyl-L-methionine-dependent methyltransferase, and MAC/Perforin domain
